One subsystem of EMBL GEMs Seinonella peptonophila DSM 44666, a genome-scale metabolic model of Seinonella peptonophila DSM 44666: 16 reactions and 21 genes.
The model file names no subsystems; reactions are grouped by the subsystem or pathway that their identifiers have in BiGG, VMH, KEGG or MetaCyc, so a group may be only a fragment of its pathway.

reaction | equation | compartment | EC | gene rule | PMID
Alcohol dehydrogenase (ethanol, NADP) | Ethanol + Nicotinamide adenine dinucleotide phosphate <=> Acetaldehyde + H+ + Nicotinamide adenine dinucleotide phosphate - reduced | cytosol | 1.1.1.1, 1.1.1.184, 1.1.1.2 | WP_073158438.1 | -
Enolase | D-Glycerate 2-phosphate <=> H2O + Phosphoenolpyruvate | cytosol | 4.2.1.11 | WP_073155066.1 | -
Pyruvate kinase | ADP + H+ + Phosphoenolpyruvate => ATP + Pyruvate | cytosol | 2.7.1.40 | WP_073154131.1 | -
Pyruvate dehydrogenase | Coenzyme A + Nicotinamide adenine dinucleotide + Pyruvate => Acetyl-CoA + CO2 + Nicotinamide adenine dinucleotide - reduced | cytosol | 2.3.1.12 | (WP_073157187.1 and WP_073157191.1 and WP_073157195.1) or (WP_073157182.1 and WP_073157187.1 and WP_073157191.1 and WP_073157195.1) | -
Phosphoenolpyruvate synthase | ATP + H2O + Pyruvate => AMP + 2 H+ + Phosphoenolpyruvate + Phosphate | cytosol | 2.7.9.2 | WP_073150377.1 or WP_084731384.1 | -
Glycine-cleavage complex | Nicotinamide adenine dinucleotide + Dihydrolipolprotein => H+ + Nicotinamide adenine dinucleotide - reduced + Lipoylprotein | cytosol | 1.8.1.4 | WP_073157195.1 | -
Hexokinase (D-glucose:ATP) | ATP + D-Glucose => ADP + D-Glucose 6-phosphate + H+ | cytosol | 2.7.1.2 | WP_073156091.1 or WP_084731432.1 | -
Glucose-6-phosphate isomerase | D-Glucose 6-phosphate <=> D-Fructose 6-phosphate | cytosol | 5.3.1.9 | WP_073153106.1 | -
Phosphofructokinase | ATP + D-Fructose 6-phosphate => ADP + D-Fructose 1,6-bisphosphate + H+ | cytosol | 2.7.1.11 | WP_073154388.1 | -
Fructose-bisphosphate aldolase | D-Fructose 1,6-bisphosphate <=> Dihydroxyacetone phosphate + Glyceraldehyde 3-phosphate | cytosol | 4.1.2.13 | WP_073154817.1 or WP_073156749.1 or WP_073156935.1 | -
Triose-phosphate isomerase | Dihydroxyacetone phosphate <=> Glyceraldehyde 3-phosphate | cytosol | 5.3.1.1 | WP_073155064.1 | -
Glyceraldehyde-3-phosphate dehydrogenase | Glyceraldehyde 3-phosphate + Nicotinamide adenine dinucleotide + Phosphate <=> 3-Phospho-D-glyceroyl phosphate + H+ + Nicotinamide adenine dinucleotide - reduced | cytosol | 1.2.1.59 | WP_073155062.1 | -
Glyceraldehyde-3-phosphate dehydrogenase (NAD(P)+) (phosphorylating) | 3-Phospho-D-glyceroyl phosphate + H+ + Nicotinamide adenine dinucleotide phosphate - reduced => Glyceraldehyde 3-phosphate + Nicotinamide adenine dinucleotide phosphate + Phosphate | cytosol | 1.2.1.59 | WP_073154119.1 | -
Phosphoglycerate kinase | 3-Phospho-D-glycerate + ATP <=> 3-Phospho-D-glyceroyl phosphate + ADP | cytosol | 2.7.2.3 | WP_073155064.1 | -
Fructose-bisphosphatase | D-Fructose 1,6-bisphosphate + H2O => D-Fructose 6-phosphate + Phosphate | cytosol | 3.1.3.11 | WP_073154815.1 | -
Phosphoglycerate mutase | D-Glycerate 2-phosphate <=> 3-Phospho-D-glycerate | cytosol | 5.4.2.12 | WP_073158530.1 | -

Genes: WP_073158438.1, WP_073155066.1, WP_073154817.1, WP_073156749.1, WP_073156935.1, WP_073154815.1, WP_073155062.1, WP_073154119.1, WP_073157195.1, WP_073156091.1, WP_084731432.1, WP_073157187.1, WP_073157191.1, WP_073157182.1, WP_073154388.1, WP_073153106.1, WP_073155064.1, WP_073158530.1, WP_073150377.1, WP_084731384.1, WP_073154131.1

Subsystem: Glycolysis / Gluconeogenesis